One subsystem of sjapgem S.japonica carotenoid curated, a genome-scale metabolic model of Saccharina japonica: 3 reactions and 9 genes.

1. RXN-9233
   S-adenosyl-L-methionine + 3-(all-trans-decaprenyl)benzene-1,2-diol => S-adenosyl-L-homocysteine + 6-(all-trans-decaprenyl)-2-methoxy-phenol + H+  (cytosol)
   Genes: (SJ13007) or (SJ16864)

2. ubiquinone biosynthesis methyltransferase
   S-adenosyl-L-methionine + all trans-decaprenyl-2-methoxy-6-1,4-benzoquinol => H+ + S-adenosyl-L-homocysteine + 6-methoxy-3-methyl-2-all-trans-decaprenyl-1,4-benzoquinol  (cytosol)
   Genes: (SJ20751) or (SJ02842) or (SJ07072) or (SJ11757) or (SJ00609) or (SJ02693) or (SJ11297)

3. 3-demethylubiquinone-10 3-O-methyltransferase
   S-adenosyl-L-methionine + 3-demethylubiquinol-10 => H+ + ubiquinol-10 + S-adenosyl-L-homocysteine  (cytosol)
   Genes: (SJ13007) or (SJ16864)

Genes: SJ13007, SJ16864, SJ20751, SJ02842, SJ07072, SJ11757, SJ00609, SJ02693, SJ11297

Subsystem: ubiquinol-10 biosynthesis (prokaryotic)